# Lipid metabolism > fatty acid biosynthesis > endoplasmic reticulum-localized fatty acid elongase (FAE) system > fatty acid elongation complex > condensing enzyme activities > condensing enzyme (ELO)

Organism: Digitaria exilis
Source: MapMan bin assignment (PLAZA 5.0)

Genes assigned to this bin (3):
- DexiUA01G0024290
- Dexi9A01G0012150
- Dexi9B01G0016230

Identifier: 5.1.6.1.4.2
Parent bin: Lipid metabolism > fatty acid biosynthesis > endoplasmic reticulum-localized fatty acid elongase (FAE) system > fatty acid elongation complex > condensing enzyme activities
